Organism: Actinomadura spongiicola. Proteins placed by automatic annotation (unreviewed entries).

Sub-pathway: ppGpp from GTP
Step 1 of 2: GTP diphosphokinase (EC 2.7.6.5). Genes: D0T12_33645 (A0A372G7I3)
  GTP + ATP = guanosine 3'-diphosphate 5'-triphosphate + AMP [RHEA:22088]

Pathway: ppGpp biosynthesis (purine metabolism) in Actinomadura spongiicola.
